Pathway: Arabinogalactan biosynthesis - Mycobacterium - Corynebacterium coyleae
KEGG pathway ccoy00572
Organism: Corynebacterium coyleae (Prokaryotes > Bacteria > Actinomycetota > Corynebacterium)
Derived from the reference map by orthology, which does not show that the pathway is active here.
Class: Metabolism > Glycan biosynthesis and metabolism

[Galactofuranan biosynthesis, decaprenyl phosphate + UDP-GlcNAc (+ dTDP-Rha/UDP-Galf) => GL-5 (module M00888, complete in this genome)]
(1) Decaprenol phosphate + UDP-N-acetyl-D-glucosamine => GlcNAc-pyrophosphoryldecaprenol. UDP-N-acetyl-D-glucosamine + Decaprenol phosphate <=> UMP + GlcNAc-pyrophosphoryldecaprenol (R12075, EC 2.7.8.35). Catalysed by UDP-GlcNAc:undecaprenyl-phosphate/decaprenyl-phosphate GlcNAc-1-phosphate transferase: wecA (CCOY_05385).
(2) GlcNAc-pyrophosphoryldecaprenol + dTDP-L-rhamnose => Rhamnosyl-N-acetyl-glucosaminyl-decaprenyl diphosphate. dTDP-L-rhamnose + GlcNAc-pyrophosphoryldecaprenol <=> dTDP + Rhamnosyl-N-acetyl-glucosaminyl-decaprenyl diphosphate (R12077, EC 2.4.1.289). Catalysed by N-acetylglucosaminyl-diphospho-decaprenol L-rhamnosyltransferase: wbbL (CCOY_02830).
(3) Rhamnosyl-N-acetyl-glucosaminyl-decaprenyl diphosphate + UDP-alpha-D-galactofuranose => Glycolipid 3. UDP-alpha-D-galactofuranose + Rhamnosyl-N-acetyl-glucosaminyl-decaprenyl diphosphate <=> UDP + Glycolipid 3 (R12078, EC 2.4.1.287). Catalysed by rhamnopyranosyl-N-acetylglucosaminyl-diphospho-decaprenol beta-1,3/1,4-galactofuranosyltransferase: glfT1 (CCOY_00490).
(4) Glycolipid 3 => Glycolipid 4. UDP-alpha-D-galactofuranose + Glycolipid 3 <=> UDP + Glycolipid 4 (R12079, EC 2.4.1.287). Catalysed by rhamnopyranosyl-N-acetylglucosaminyl-diphospho-decaprenol beta-1,3/1,4-galactofuranosyltransferase: glfT1.
(5) Glycolipid 4 => Glycolipid 5. UDP-alpha-D-galactofuranose + Glycolipid 4 <=> UDP + Glycolipid 5 (R12080, EC 2.4.1.288). Catalysed by galactofuranosylgalactofuranosylrhamnosyl-N-acetylglucosaminyl-diphospho-decaprenol beta-1,5/1,6-galactofuranosyltransferase: glfT2 (CCOY_11170).

[Further reactions]
- AGP + Trehalose monomycolate => mAGP. Trehalose monomycolate + AGP <=> alpha,alpha-Trehalose + mAGP (R13278, EC 2.3.1.-). Catalysed by diacylglycerol O-acyltransferase / trehalose O-mycolyltransferase / mycolyltransferase Ag85: fbpC3 (CCOY_05750), fbpA (CCOY_05755), fbpC4 (CCOY_11150).

[Other genes on the map]
- aftA (CCOY_00445): Arabinofuranosyltransferase AftA [K13686; EC 2.4.2.46]
- CCOY_11155: arabinofuranosyltransferase [K13687; EC 2.4.2.-]
- CCOY_07180: Alpha-(1->3)-arabinofuranosyltransferase [K16647; EC 2.4.2.47]
- aftD (CCOY_11025): arabinofuranan 3-O-arabinosyltransferase [K16648; EC 2.4.2.-]
- CCOY_02170: D-galactosaminyltransferase [K22902]
- lytR (CCOY_02825): cell wall biosynthesis protein [K27775]

[Modules complete in this genome]
- Galactofuranan biosynthesis, decaprenyl phosphate + UDP-GlcNAc (+ dTDP-Rha/UDP-Galf) => GL-5 (M00888)
